# Chromatin organisation > histone chaperone activities > CAF1 histone chaperone complex

Organism: Prasinoderma coloniale
Source: MapMan bin assignment (PLAZA 5.0)

Chromatin organisation > histone chaperone activities > CAF1 histone chaperone complex > component CAF1b/FAS2 (1):
- PRCOL_00001389

Chromatin organisation > histone chaperone activities > CAF1 histone chaperone complex > component CAF1c/MSI (2):
PRCOL_00006753 PRCOL_00004713

Identifier: 12.2.1
Parent bin: Chromatin organisation > histone chaperone activities
Child terms with annotated genes: Chromatin organisation > histone chaperone activities > CAF1 histone chaperone complex > component CAF1b/FAS2 (1); Chromatin organisation > histone chaperone activities > CAF1 histone chaperone complex > component CAF1c/MSI (2)
